AGORA2 Coprococcus comes ERR1022427: Vitamin B12 metabolism
Organism: Coprococcus comes ERR1022427
25 reactions and 14 genes.

reaction | equation | compartment | EC | gene rule | PMID
CBIAT: Cobinamide adenyltransferase | ATP + Cobinamide + H+ <-> Adenosyl cobinamide + triphosphate(5-) | cytosol | 2.5.1.17 | ERR1022427.contigs.RAST.CDS.1819 | -
ADOCBIK: Adenosyl cobinamide kinase | Adenosyl cobinamide + ATP -> Adenosyl cobinamide phosphate + ADP + H+ | cytosol | 2.7.1.156 | ERR1022427.contigs.RAST.CDS.1806 or ERR1022427.contigs.RAST.CDS.1805 | -
ACBIPGT: Adenosyl cobinamide phosphate guanyltransferase | Adenosyl cobinamide phosphate + GTP + H+ -> Adenosine-GDP-cobinamide + Diphosphate | cytosol | 2.7.1.156 | ERR1022427.contigs.RAST.CDS.1806 or ERR1022427.contigs.RAST.CDS.1805 | -
ADOCBLS: Adenosylcobalamin 5-phosphate synthase | Adenosine-GDP-cobinamide + N1-(alpha-D-ribosyl)-5,6-dimethylbenzimidazole -> Adenosylcobalamin + GMP + H+ | cytosol | 3.1.3.73 | ERR1022427.contigs.RAST.CDS.1811 | -
ADOCBIK2: Adenosyl cobinamide kinase (GTP) | Adenosyl cobinamide + GTP -> Adenosyl cobinamide phosphate + GDP + H+ | cytosol | 2.7.1.156 | ERR1022427.contigs.RAST.CDS.1805 or ERR1022427.contigs.RAST.CDS.1806 | -
CPC8MM: precorrin-8X methylmutase | cobalt-precorrin 8 <-> Cobyrinate | cytosol | 5.4.1.2 | ERR1022427.contigs.RAST.CDS.1804 | -
CPPPGO2: Oxygen Independent coproporphyrinogen-III oxidase | 2 S-Adenosyl-L-methionine + Coproporphyrinogen III -> 2 CO2 + 2 5-Deoxyadenosine + 2 L-methionine + Protoporphyrinogen IX | cytosol | 1.3.99.22 | - | -
PPPGO3: protoporphyrinogen oxidase (anaerobic) | 3 Fumarate + Protoporphyrinogen IX -> Protoporphyrin + 3 Succinate | cytosol | 1.3.3.4 | - | -
CYRDAAT: cob(I)yrinic acid a,c-diamide adenosyltransferase | ATP + Cob(I)yrinate a,c diamide + H+ -> Adenosyl cobyrinate diamide + triphosphate(5-) | cytosol | 2.5.1.17 | ERR1022427.contigs.RAST.CDS.1819 | -
ADCYRS: adenosylcobyric acid synthase (glutamine-hydrolysing) | Adenosyl cobyrinate diamide + 4 ATP + 4 L-glutamine + 4 H2O -> adenosyl-cobyric acid + 4 ADP + 4 L-glutamate + 4 H+ + 4 phosphate | cytosol | 6.3.5.10 | ERR1022427.contigs.RAST.CDS.1807 | -
ADCPS1: adenosylcobinamide-phosphate synthase | adenosyl-cobyric acid + 1-Aminopropan-2-ol + ATP -> Adenosyl cobinamide + ADP + H+ + phosphate | cytosol | 6.3.1.10 | ERR1022427.contigs.RAST.CDS.1809 | -
ADCPS2: adenosylcobinamide-phosphate synthase | adenosyl-cobyric acid + D-1-Aminopropan-2-ol O-phosphate + ATP -> Adenosyl cobinamide phosphate + ADP + H+ + phosphate | cytosol | 6.3.1.10 | ERR1022427.contigs.RAST.CDS.1809 | -
PC17M: precorrin-3B C17-methyltransferase | S-Adenosyl-L-methionine + Precorrin 3B -> S-Adenosyl-L-homocysteine + 3 H+ + Precorrin 4 | cytosol | 2.1.1.131 | ERR1022427.contigs.RAST.CDS.1815 | -
PC11M: precorrin-4 C11-methyltransferase | S-Adenosyl-L-methionine + Precorrin 4 -> S-Adenosyl-L-homocysteine + H+ + Precorrin 5 | cytosol | 2.1.1.133 | ERR1022427.contigs.RAST.CDS.1816 | -
PC8XM: precorrin-8X methylmutase | H+ + Precorrin 8 -> Hydrogenobyrinate | cytosol | 5.4.1.2 | ERR1022427.contigs.RAST.CDS.1804 | -
RZ5PP: alpha-ribazole 5-phosphate phosphatase | N1-(5-Phospho-alpha-D-ribosyl)-5,6-dimethylbenzimidazole + H2O -> phosphate + N1-(alpha-D-ribosyl)-5,6-dimethylbenzimidazole | cytosol | 3.1.3.- | ERR1022427.contigs.RAST.CDS.1810 | -
THRPD: threonine-phosphate decarboxylase | H+ + L-Threonine O-3-phosphate -> D-1-Aminopropan-2-ol O-phosphate + CO2 | cytosol | 4.1.1.81 | ERR1022427.contigs.RAST.CDS.1808 | -
UPP3MT: uroporphyrinogen methyltransferase | 2 S-Adenosyl-L-methionine + Uroporphyrinogen III -> 2 S-Adenosyl-L-homocysteine + dihydrosirohydrochlorin + H+ | cytosol | 2.1.1.107 | - | -
PC20M: precorrin-2 C20-methyltransferase | S-Adenosyl-L-methionine + dihydrosirohydrochlorin -> S-Adenosyl-L-homocysteine + H+ + Precorrin 3 A | cytosol | 2.1.1.130 | ERR1022427.contigs.RAST.CDS.1817 | -
SHCHD2: sirohydrochlorin dehydrogenase (NAD) | dihydrosirohydrochlorin + NAD+ -> H+ + NADH + sirohydrochlorin | cytosol | 1.3.1.76, 2.1.1.107 | - | -
SHCHCC2: sirohydrochlorin cobaltochelatase, irreversible | Co2+ + sirohydrochlorin -> cobalt-precorrin 2 + H+ | cytosol | 4.99.1.3 | ERR1022427.contigs.RAST.CDS.281 or ERR1022427.contigs.RAST.CDS.282 | -
CPC2MT: precorrin-2 C20-methyltransferase | S-Adenosyl-L-methionine + cobalt-precorrin 2 -> S-Adenosyl-L-homocysteine + cobalt-precorrin 3 + H+ | cytosol | 2.1.1.130 | ERR1022427.contigs.RAST.CDS.1817 | -
CPC3MT: precorrin-3B C17-methyltransferase | S-Adenosyl-L-methionine + cobalt-precorrin 3 -> S-Adenosyl-L-homocysteine + cobalt-precorrin 4 | cytosol | 2.1.1.131 | ERR1022427.contigs.RAST.CDS.1815 | -
CPC4MT: precorrin-4 C11-methyltransferase | S-Adenosyl-L-methionine + cobalt-precorrin 4 -> S-Adenosyl-L-homocysteine + cobalt-precorrin 5 + H+ | cytosol | 2.1.1.133 | ERR1022427.contigs.RAST.CDS.1816 | -
SHCHF: sirohydrochlorin ferrochelatase | Fe2+ + sirohydrochlorin -> 3 H+ + Siroheme | cytosol | 2.1.1.107, 1.3.1.76, 4.99.1.4 | ERR1022427.contigs.RAST.CDS.281 | -

Genes: ERR1022427.contigs.RAST.CDS.1806, ERR1022427.contigs.RAST.CDS.1805, ERR1022427.contigs.RAST.CDS.1809, ERR1022427.contigs.RAST.CDS.1807, ERR1022427.contigs.RAST.CDS.1811, ERR1022427.contigs.RAST.CDS.1819, ERR1022427.contigs.RAST.CDS.1817, ERR1022427.contigs.RAST.CDS.1815, ERR1022427.contigs.RAST.CDS.1816, ERR1022427.contigs.RAST.CDS.1804, ERR1022427.contigs.RAST.CDS.1810, ERR1022427.contigs.RAST.CDS.281, ERR1022427.contigs.RAST.CDS.282, ERR1022427.contigs.RAST.CDS.1808